(R)-pantothenate biosynthesis in Enterococcus ratti

Class: Cofactor biosynthesis. Proteins placed by automatic annotation (unreviewed entries).

Sub-pathway: (R)-pantoate from 3-methyl-2-oxobutanoate
Step 2 of 2: 2-dehydropantoate 2-reductase (EC 1.1.1.169). Genes: RV14_GL001718 (A0A1L8WQR6)
  (R)-pantoate + NADP(+) = 2-dehydropantoate + NADPH + H(+) [RHEA:16233]
